Pvulpinum (Penicillium-GEMs): homolactic fermentation
Organism: Penicillium vulpinum
10 reactions and 10 genes.
The model file names no subsystems; reactions are grouped by the subsystem or pathway that their identifiers have in BiGG, VMH, KEGG or MetaCyc, so a group may be only a fragment of its pathway.

1. no name ENZRXN-13949 (L-LACTATE-DEHYDROGENASE-RXN)
   NADH + H+ + pyruvate → NAD+ + (S)-lactate  (CCO-CYTOSOL)
   Genes: PENSP8T00000002041

2. no name ENZRXN-5065 (3PGAREARR-RXN)
   2-phospho-D-glycerate ⇌ 3-phospho-D-glycerate  (CCO-CYTOSOL)
   Genes: PENSP8T00000000870

3. no name PHOSGLYCPHOS-ENZRXN (PHOSGLYPHOS-RXN)
   ATP + 3-phospho-D-glycerate ⇌ ADP + 1,3-bisphospho-D-glycerate  (CCO-CYTOSOL)
   Genes: PENSP8T00000007301

4. no name ENZRXN66-2375 (GAPOXNPHOSPHN-RXN)
   NAD+ + phosphate + D-glyceraldehyde 3-phosphate ⇌ 1,3-bisphospho-D-glycerate + NADH + H+  (CCO-CYTOSOL)
   Genes: PENSP6T00000010427

5. no name ENZRXN66-2024 (PEPDEPHOS-RXN)
   ATP + pyruvate ⇌ ADP + phosphoenolpyruvate + H+  (CCO-CYTOSOL)
   Genes: PENSP8T00000006256

6. no name ENZRXN-13911 (2PGADEHYDRAT-RXN)
   2-phospho-D-glycerate ⇌ phosphoenolpyruvate + H2O  (CCO-CYTOSOL)
   Genes: PENSP8T00000004385

7. D-glucose-6-phosphate aldose-ketose-isomerase (PGLUCISOM-RXN)
   D-glucopyranose 6-phosphate ⇌ beta-D-fructofuranose 6-phosphate  (CCO-CYTOSOL)
   Genes: PENSP8T00000002671

8. no name ENZRXN-13679 (6PFRUCTPHOS-RXN)
   ATP + beta-D-fructofuranose 6-phosphate → H+ + fructose 1,6-bisphosphate + ADP  (CCO-CYTOSOL)
   Genes: PENSP8T00000004808

9. no name ENZRXN-13905 (F16ALDOLASE-RXN)
   fructose 1,6-bisphosphate ⇌ D-glyceraldehyde 3-phosphate + glycerone phosphate  (CCO-CYTOSOL)
   Genes: PENSP8T00000009914

10. no name ENZRXN-13908 (TRIOSEPISOMERIZATION-RXN)
   D-glyceraldehyde 3-phosphate ⇌ glycerone phosphate  (CCO-CYTOSOL)
   Genes: PENSP8T00000005675